Pathway: Lysosome - Leishmania sp. Namibia
KEGG pathway lein04142
Organism: Leishmania sp. Namibia (Eukaryotes > Protists > Euglenozoa > Kinetoplasts)
Genes are placed on KEGG's reference pathway by orthology. The organism may not use every step.
Class: Cellular Processes > Transport and catabolism

[Genes]
- JIQ42_05366 (94189002): V-type H+-transporting ATPase subunit H [K02144]
- JIQ42_01701 (94185438): V-type H+-transporting ATPase subunit A [K02145; EC 7.1.2.2]
- JIQ42_08103 (94191668): V-type H+-transporting ATPase subunit d [K02146]
- JIQ42_03224 (94186911): V-type H+-transporting ATPase subunit B [K02147]
- JIQ42_05854 (94189474): V-type H+-transporting ATPase subunit C [K02148]
- JIQ42_00832 (94184591): V-type H+-transporting ATPase subunit D [K02149]
- JIQ42_00336 (94184104): V-type H+-transporting ATPase subunit E [K02150]
- JIQ42_08359 (94191914): V-type H+-transporting ATPase subunit F [K02151]
- JIQ42_06184 (94189803): V-type H+-transporting ATPase subunit G [K02152]
- JIQ42_03020 (94186709): V-type H+-transporting ATPase subunit e [K02153]
- JIQ42_02247 (94185967): V-type H+-transporting ATPase subunit a [K02154]
- JIQ42_06347 (94189963): V-type H+-transporting ATPase subunit a [K02154]
- JIQ42_03081 (94186768): V-type H+-transporting ATPase 16kDa proteolipid subunit [K02155]
- JIQ42_06163 (94189782): V-type H+-transporting ATPase 16kDa proteolipid subunit [K02155]
- JIQ42_03663 (94187338): V-type H+-transporting ATPase 21kDa proteolipid subunit [K03661]
- JIQ42_00167 (94183942): clathrin heavy chain [K04646]
- JIQ42_00684 (94184445): serine/threonine-protein kinase mTOR [K07203; EC 2.7.11.1]
- JIQ42_01730 (94185467): serine/threonine-protein kinase mTOR [K07203; EC 2.7.11.1]
- JIQ42_01776 (94185512): serine/threonine-protein kinase mTOR [K07203; EC 2.7.11.1]
- JIQ42_05888 (94189508): Ras-related protein Rab-7A [K07897; EC 3.6.5.2]
- JIQ42_04207 (94187870): vesicle-associated membrane protein 7 [K08515]
- JIQ42_05359 (94188996): vesicle-associated membrane protein 7 [K08515]
- JIQ42_07577 (94191159): vesicle-associated membrane protein 7 [K08515]
- JIQ42_00849 (94184608): telomere length regulation protein [K11137]
- JIQ42_06530 (94190137): AP-2 complex subunit alpha [K11824]
- JIQ42_00328 (94184097): AP-2 complex subunit mu-1 [K11826]
- JIQ42_01510 (94185249): AP-2 complex subunit sigma-1 [K11827]
- JIQ42_01560 (94185299): AP-2 complex subunit sigma-1 [K11827]
- JIQ42_05433 (94189066): battenin [K12389]
- JIQ42_01737 (94185473): AP-1 complex subunit gamma-1 [K12391]
- JIQ42_00735 (94184495): AP-1 complex subunit beta-1 [K12392]
- JIQ42_05560 (94189188): AP-1 complex subunit mu [K12393]
- JIQ42_07583 (94191165): AP-3 complex subunit delta [K12396]
- JIQ42_00571 (94184335): AP-3 complex subunit beta [K12397]
- JIQ42_01591 (94185330): AP-3 complex subunit mu [K12398]
- JIQ42_04829 (94188478): AP-3 complex subunit sigma [K12399]
- JIQ42_05843 (94189463): cathepsin A (carboxypeptidase C) [K13289; EC 3.4.16.5]
- JIQ42_07914 (94191483): solute carrier family 36 (proton-coupled amino acid transporter) [K14209]
- JIQ42_07915 (94191484): solute carrier family 36 (proton-coupled amino acid transporter) [K14209]
- JIQ42_00200 (94183975): solute carrier family 29 (equilibrative nucleoside transporter), member 1/2/3 [K15014]
- JIQ42_00202 (94183977): solute carrier family 29 (equilibrative nucleoside transporter), member 1/2/3 [K15014]
- JIQ42_06483 (94190092): solute carrier family 29 (equilibrative nucleoside transporter), member 1/2/3 [K15014]
- JIQ42_06484 (94190093): solute carrier family 29 (equilibrative nucleoside transporter), member 1/2/3 [K15014]
- JIQ42_06524 (94190132): solute carrier family 29 (equilibrative nucleoside transporter), member 1/2/3 [K15014]
- JIQ42_07522 (94191107): solute carrier family 29 (equilibrative nucleoside transporter), member 1/2/3 [K15014]
- JIQ42_07560 (94191142): Ras-related GTP-binding protein A/B [K16185]
- JIQ42_00636 (94184399): Ras-related GTP-binding protein C/D [K16186]
- JIQ42_00374 (94184140): vacuolar protein sorting-associated protein 26A/B [K18466]
- JIQ42_02263 (94185983): vacuolar protein sorting-associated protein 29 [K18467]
- JIQ42_05261 (94188899): vacuolar protein sorting-associated protein 35 [K18468]
- JIQ42_06048 (94189667): vacuolar protein sorting-associated protein 13A/C [K19525]
- JIQ42_02914 (94186607): vacuolar protein sorting-associated protein 11 [K20179]
- JIQ42_05907 (94189526): vacuolar protein sorting-associated protein 16 [K20180]
- JIQ42_04053 (94187720): vacuolar protein sorting-associated protein 18 [K20181]
- JIQ42_04634 (94188290): vacuolar protein sorting-associated protein 33A [K20182]
- JIQ42_08404 (94191959): Vam6/Vps39-like protein vacuolar protein sorting-associated protein 39 [K20183]
- JIQ42_03423 (94187102): vacuolar protein sorting-associated protein 41 [K20184]
